Organism: Canis lupus familiaris

Ligands in cell-cell communication lists:
1. TNFSF4: listed by ConnectomeDB2025; inferred from the human pair; PMID 12134113

Receptor: TNFRSF4